A KEGG organism pathway
Organism: Candidatus Ruthia endofausta (Prokaryotes > Bacteria > other Gammaproteobacteria > Ruthturnera)
Projected from a reference pathway through KEGG orthologs, so not all of it need apply to this organism.

[Reaction sequence 1 (genes listed for only part of it)]
(1) Sulfur-carrier protein => Adenylyl-[sulfur-carrier protein]. Reaction R07459. No gene is listed for this step.
(2) Adenylyl-[sulfur-carrier protein] => Thiocarboxy-[sulfur-carrier protein]. Reaction R07461. No gene is listed for this step.
(3) New starting compound: Glycine => Iminoglycine. Glycine + Oxygen <=> Iminoglycine + Hydrogen peroxide (R07463, EC 1.4.3.19). Catalysed by glycine oxidase: HUE58_03180.
(4) 1-Deoxy-D-xylulose 5-phosphate + Iminoglycine + Thiocarboxy-[sulfur-carrier protein] => 2-[(2R,5Z)-2-Carboxy-4-methylthiazol-5(2H)-ylidene]ethyl phosphate. 1-Deoxy-D-xylulose 5-phosphate + Iminoglycine + Thiocarboxy-[sulfur-carrier protein] <=> 2-[(2R,5Z)-2-Carboxy-4-methylthiazol-5(2H)-ylidene]ethyl phosphate + Sulfur-carrier protein + 2 H2O (R10247, EC 2.8.1.10). Catalysed by thiazole synthase: HUE58_04160.
(5) 2-[(2R,5Z)-2-Carboxy-4-methylthiazol-5(2H)-ylidene]ethyl phosphate => 2-(2-Carboxy-4-methylthiazol-5-yl)ethyl phosphate. Reaction R09977. No gene is listed for this step.
(6) New starting compound: Aminoimidazole ribotide => 4-Amino-2-methyl-5-(phosphooxymethyl)pyrimidine. Aminoimidazole ribotide + S-Adenosyl-L-methionine <=> 4-Amino-2-methyl-5-(phosphooxymethyl)pyrimidine + 5'-Deoxyadenosine + L-Methionine + Formate + CO (R03472, EC 4.1.99.17). Catalysed by phosphomethylpyrimidine synthase: thiC (HUE58_01575).
(7) 4-Amino-2-methyl-5-(phosphooxymethyl)pyrimidine => 4-Amino-5-hydroxymethyl-2-methylpyrimidine diphosphate. ATP + 4-Amino-2-methyl-5-(phosphooxymethyl)pyrimidine <=> ADP + 4-Amino-5-hydroxymethyl-2-methylpyrimidine diphosphate (R04509, EC 2.7.4.7). Catalysed by hydroxymethylpyrimidine/phosphomethylpyrimidine kinase: HUE58_04785.
(8) 4-Amino-5-hydroxymethyl-2-methylpyrimidine diphosphate + 2-(2-Carboxy-4-methylthiazol-5-yl)ethyl phosphate => Thiamin monophosphate. 4-Amino-5-hydroxymethyl-2-methylpyrimidine diphosphate + 2-(2-Carboxy-4-methylthiazol-5-yl)ethyl phosphate <=> Thiamin monophosphate + Diphosphate + CO2 (R10712, EC 2.5.1.3). Catalysed by thiamine-phosphate pyrophosphorylase: HUE58_06165.
(9) Thiamin monophosphate => Thiamin diphosphate. ATP + Thiamin monophosphate <=> ADP + Thiamin diphosphate (R00617, EC 2.7.4.16). Catalysed by thiamine-monophosphate kinase: thiL (HUE58_01620).

[Reaction sequence 2 (genes listed for only part of it)]
(1) 5-(2-Hydroxyethyl)-4-methylthiazole => 4-Methyl-5-(2-phosphooxyethyl)thiazole. Reaction R04448. No gene is listed for this step.
(2) New starting compound: 4-Amino-5-hydroxymethyl-2-methylpyrimidine => 4-Amino-2-methyl-5-(phosphooxymethyl)pyrimidine. ATP + 4-Amino-5-hydroxymethyl-2-methylpyrimidine <=> ADP + 4-Amino-2-methyl-5-(phosphooxymethyl)pyrimidine (R03471, EC 2.7.1.49). Catalysed by hydroxymethylpyrimidine/phosphomethylpyrimidine kinase: HUE58_04785.
(3) 4-Amino-2-methyl-5-(phosphooxymethyl)pyrimidine => 4-Amino-5-hydroxymethyl-2-methylpyrimidine diphosphate. Reaction R04509 (HUE58_04785), as in step 7 of reaction sequence 1.
(4) 4-Amino-5-hydroxymethyl-2-methylpyrimidine diphosphate + 4-Methyl-5-(2-phosphooxyethyl)thiazole => Thiamin monophosphate. 4-Amino-5-hydroxymethyl-2-methylpyrimidine diphosphate + 4-Methyl-5-(2-phosphooxyethyl)thiazole <=> Diphosphate + Thiamin monophosphate (R03223, EC 2.5.1.3). Catalysed by thiamine-phosphate pyrophosphorylase: HUE58_06165.

[Further reactions]
* Thiamin monophosphate => Thiamine. Thiamin monophosphate + H2O <=> Thiamine + Orthophosphate (R02135, EC 3.1.3.100). Catalysed by ribosome biogenesis GTPase / thiamine phosphate phosphatase: rsgA (HUE58_02805).
* Thiamin diphosphate => Thiamin monophosphate. Thiamin diphosphate + H2O <=> Thiamin monophosphate + Orthophosphate (R00615, EC 3.6.1.-). Catalysed by ribosome biogenesis GTPase / thiamine phosphate phosphatase: rsgA.
* Thiamin diphosphate => Thiamin triphosphate. Thiamin diphosphate + ADP <=> Thiamin triphosphate + AMP (R11319, EC 2.7.4.3). Catalysed by adenylate kinase: adk (HUE58_06225).
* D-Glyceraldehyde 3-phosphate + Pyruvate => 1-Deoxy-D-xylulose 5-phosphate. Pyruvate + D-Glyceraldehyde 3-phosphate <=> 1-Deoxy-D-xylulose 5-phosphate + CO2 (R05636, EC 2.2.1.7). Catalysed by 1-deoxy-D-xylulose-5-phosphate synthase: dxs (HUE58_01405).
* [Enzyme]-cysteine + L-Cysteine => [Enzyme]-S-sulfanylcysteine. [Enzyme]-cysteine + L-Cysteine <=> [Enzyme]-S-sulfanylcysteine + L-Alanine (R07460, EC 2.8.1.7). Catalysed by cysteine desulfurase: HUE58_02715.

This pathway is Thiamine metabolism - Candidatus Ruthia endofausta.
KEGG pathway reo00730
Class: Metabolism > Metabolism of cofactors and vitamins
